Biofilm formation - Vibrio cholerae - Vibrio cidicii
KEGG pathway vcid05111
Organism: Vibrio cidicii (Prokaryotes > Bacteria > other Gammaproteobacteria > Vibrio)
Genes are placed on KEGG's reference pathway by orthology. The organism may not use every step.
Only part of this genome's gene assignments is listed here.
Class: Cellular Processes > Cellular community - prokaryotes

[Interactions and regulation (reference wiring, genes placed by orthology)]
  crp indirectly activates cqsA.
  crp indirectly inhibits fis.

[Genes]
  cysE (ACSEYT_13590): serine O-acetyltransferase [K00640; EC 2.3.1.30]
  gspC (ACSEYT_14205): general secretion pathway protein C [K02452]
  gspD (ACSEYT_14200): general secretion pathway protein D [K02453]
  gspE (ACSEYT_14195): general secretion pathway protein E [K02454; EC 7.4.2.8]
  gspF (ACSEYT_14190): general secretion pathway protein F [K02455]
  gspG (ACSEYT_14185): general secretion pathway protein G [K02456]
  gspI (ACSEYT_14175): general secretion pathway protein I [K02458]
  gspJ (ACSEYT_14170): general secretion pathway protein J [K02459]
  gspK (ACSEYT_14165): general secretion pathway protein K [K02460]
  gspL (ACSEYT_14160): general secretion pathway protein L [K02461]
  crr (ACSEYT_10630): sugar PTS system EIIA component [K02777; EC 2.7.1.-]
  ptsG (ACSEYT_04960): glucose PTS system EIICB or EIICBA component [K02779; EC 2.7.1.199]
  fis (ACSEYT_13810): Fis family transcriptional regulator, factor for inversion stimulation protein [K03557]
  csrA (ACSEYT_02585): carbon storage regulator [K03563]
  barA (ACSEYT_02360): two-component system, NarL family, sensor histidine kinase BarA [K07678; EC 2.7.13.3]
  crp (ACSEYT_13350): CRP/FNR family transcriptional regulator, cyclic AMP receptor protein [K10914]
  cqsA (ACSEYT_16110): CAI-1 autoinducer synthase [K10915; EC 2.3.-.-]
